# Limonene and pinene degradation - Roseinatronobacter bogoriensis subsp. barguzinensis
KEGG pathway rbg00903
Organism: Roseinatronobacter bogoriensis subsp. barguzinensis (Prokaryotes > Bacteria > Alphaproteobacteria > Roseinatronobacter)
Projected from a reference pathway through KEGG orthologs, so not all of it need apply to this organism.
Class: Metabolism > Metabolism of terpenoids and polyketides

Reactions
* (3S,6R)-6-Isopropenyl-3-methyl-2-oxo-oxepanone => (5R)-6-Hydroxy-5-isopropenyl-2-methylhexanoate. (3S,6R)-6-Isopropenyl-3-methyl-2-oxo-oxepanone + H2O <=> (5R)-6-Hydroxy-5-isopropenyl-2-methylhexanoate (R06391, EC 3.1.1.83). Catalysed by epsilon-lactone hydrolase: BG454_11665.
* (4R,7R)-4-Isopropenyl-7-methyl-2-oxo-oxepanone => (3R)-6-Hydroxy-3-isopropenyl-heptanoate. (4R,7R)-4-Isopropenyl-7-methyl-2-oxo-oxepanone + H2O <=> (3R)-6-Hydroxy-3-isopropenyl-heptanoate (R06390, EC 3.1.1.83). Catalysed by epsilon-lactone hydrolase: BG454_11665.
* Perillyl aldehyde => Perillic acid. Perillyl aldehyde + H2O + NAD+ <=> Perillic acid + NADH + H+ (R06366, EC 1.2.1.3). Catalysed by aldehyde dehydrogenase (NAD+): BG454_03895, BG454_09750, BG454_18380, BG454_07550.
* (3S,6S)-6-Isopropenyl-3-methyl-2-oxo-oxepanone => (5S)-6-Hydroxy-5-isopropenyl-2-methylhexanoate. (3S,6S)-6-Isopropenyl-3-methyl-2-oxo-oxepanone + H2O <=> (5S)-6-Hydroxy-5-isopropenyl-2-methylhexanoate (R06393, EC 3.1.1.83). Catalysed by epsilon-lactone hydrolase: BG454_11665.
* (4S,7R)-4-Isopropenyl-7-methyl-2-oxo-oxepanone => (3S)-6-Hydroxy-3-isopropenyl-heptanoate. (4S,7R)-4-Isopropenyl-7-methyl-2-oxo-oxepanone + H2O <=> (3S)-6-Hydroxy-3-isopropenyl-heptanoate (R06392, EC 3.1.1.83). Catalysed by epsilon-lactone hydrolase: BG454_11665.
